Staphylococcus xylosus MS1

Carbohydrate-active enzymes of this genome, by CAZy family (locus or protein name [GenBank protein]).
Taxonomy ID: 1288
Lineage: cellular organisms; Bacteria; Bacillati; Bacillota; Bacilli; Caryophanales; Staphylococcaceae; Staphylococcus
Glycoside Hydrolases (GH) in 20 proteins; GlycosylTransferases (GT) in 28 proteins; Carbohydrate Esterases (CE) in 3 proteins; Carbohydrate-Binding Modules (CBM) in 5 proteins

GH1
  V8V48_00495 (AscB) [XNI95158.1]
  V8V48_02705 [XNI95578.1]
GH2
  V8V48_00600 [XNI95178.1]
GH3
  V8V48_02300 [XNI95500.1]
GH4
  V8V48_12815 [XNI94972.1]
GH13
  V8V48_07070 [XNI93894.1]
  V8V48_12165 (TreC) [XNI94851.1]
GH25
  V8V48_12775 [XNI94964.1]
GH32
  V8V48_04490 [XNI95907.1]
GH73
  V8V48_05800 [XNI96123.1]
  V8V48_09310 [XNI94327.1]
  V8V48_03275 [XNI95683.1]
GH170
  V8V48_03230 [XNI95676.1]
GHnc
  V8V48_00790 [XNI95214.1]
  V8V48_02635 [XNI95564.1]
  V8V48_01745 [XNI95394.1]
  V8V48_05290 [XNI96031.1]
  V8V48_00795 [XNI95215.1]
  V8V48_01845 [XNI95413.1]
  V8V48_04225 [XNI95861.1]
GT1
  V8V48_00090 [XNI95082.1]
GT2
  V8V48_00635 [XNI95185.1]
  V8V48_00450 [XNI95149.1]
  V8V48_01300 [XNI95311.1]
  V8V48_13165 [XNI95039.1]
  V8V48_05700 [XNI96347.1]
  V8V48_08810 [XNI94229.1]
  V8V48_10600 [XNI94571.1]
  V8V48_10930 [XNI94637.1]
  V8V48_00720 (IcaA) [XNI95201.1]
  V8V48_02035 [XNI95449.1]
  V8V48_07770 [XNI94029.1]
  V8V48_13175 [XNI95041.1]
GT4
  V8V48_07760 [XNI94027.1]
  V8V48_05370 [XNI96047.1]
  V8V48_02950 [XNI95626.1]
  V8V48_07270 (BshA) [XNI93932.1]
GT26
  V8V48_10950 (TarA) [XNI94641.1]
GT28
  V8V48_09445 [XNI94351.1]
  V8V48_07445 [XNI93966.1]
GT51
  V8V48_04860 (SgtB) [XNI95978.1]
  V8V48_06000 [XNI96161.1]
  V8V48_07310 [XNI93940.1]
GT119
  V8V48_05470 [XNI96066.1]
  V8V48_04280 [XNI95870.1]
  V8V48_08995 [XNI94265.1]
  V8V48_12965 [XNI95002.1]
GTnc
  V8V48_11645 [XNI94773.1]
CE4
  V8V48_00715 (IcaB) [XNI95200.1]
CE9
  V8V48_10615 (NagA) [XNI94574.1]
CEnc
  V8V48_11605 [XNI94765.1]
CBM50
  V8V48_07170 (EbpS) [XNI93913.1]
CBM50+CBM50
  V8V48_10825 [XNI94616.1]
  V8V48_10345 [XNI94523.1]
CBM50+CBM50+CBM50
  V8V48_12700 [XNI94951.1]
  V8V48_12220 [XNI94861.1]